Folate biosynthesis in Pseudoprevotella muciniphila E39

Genome GCF_003265305.2 (Bacteroidota); 7 of 9 orthologous groups present.

- FolE, GTP cyclohydrolase I (COG0302; EC 3.5.4.16): C7Y71_RS01660 (WP_111897795.1, 188 aa)
  GTP + H2O = 7,8-dihydroneopterin 3'-triphosphate + formate + H(+)
- NIF3, GTP cyclohydrolase II (COG0327; EC 3.5.4.16): C7Y71_RS10955 (WP_111898825.1, 261 aa)
  GTP + H2O = 7,8-dihydroneopterin 3'-triphosphate + formate + H(+)
- FolB, Dihydroneopterin aldolase (COG1539; EC 4.1.2.25): C7Y71_RS10865 (WP_111898841.1, 124 aa)
  7,8-dihydroneopterin = 6-hydroxymethyl-7,8-dihydropterin + glycolaldehyde
- FolK, 7,8-dihydro-6-hydroxymethylpterin-pyrophosphokinase (COG0801; EC 2.7.6.3): C7Y71_RS12170 (WP_151908891.1, 298 aa)
  6-hydroxymethyl-7,8-dihydropterin + ATP = (7,8-dihydropterin-6-yl)methyl diphosphate + AMP + H(+)
- FolP, Dihydropteroate synthase (COG0294; EC 2.5.1.15): C7Y71_RS10015 (WP_111897563.1, 280 aa)
  (7,8-dihydropterin-6-yl)methyl diphosphate + 4-aminobenzoate = 7,8-dihydropteroate + diphosphate
- FolC, Folylpolyglutamate synthase/Dihydrofolate synthase (COG0285; EC 6.3.2.12;EC 6.3.2.17): C7Y71_RS01870 (WP_111897757.1, 429 aa)
  7,8-dihydropteroate + L-glutamate + ATP = 7,8-dihydrofolate + ADP + phosphate + H(+); (6S)-5,6,7,8-tetrahydrofolyl-(gamma-L-Glu)(n) + L-glutamate + ATP = (6S)-5,6,7,8-tetrahydrofolyl-(gamma-L-Glu)(n+1) + ADP + phosphate + H(+)
- FolA, Dihydrofolate reductase (COG0262; EC 1.5.1.3): C7Y71_RS10555 (WP_111897660.1, 164 aa)
  (6S)-5,6,7,8-tetrahydrofolate + NADP(+) = 7,8-dihydrofolate + NADPH + H(+)
Not found in this genome: FolE2 (COG1469), PhoA (COG1785)
